Pathway: Pentose and glucuronate interconversions - Agrilutibacter terrestris
KEGG pathway lsx00040
Organism: Agrilutibacter terrestris (Prokaryotes > Bacteria > other Gammaproteobacteria > Agrilutibacter)
Projected from a reference pathway through KEGG orthologs, so not all of it need apply to this organism.
Class: Metabolism > Carbohydrate metabolism

[Reactions]
  UDP-glucose <=> UDP-glucuronate. UDP-glucose + H2O + 2 NAD+ <=> UDP-glucuronate + 2 NADH + 2 H+ (R00286, EC 1.1.1.22). Catalysed by UDPglucose 6-dehydrogenase: H8B22_00770.
  D-Glucose 1-phosphate => UDP-glucose. UTP + D-Glucose 1-phosphate <=> Diphosphate + UDP-glucose (R00289, EC 2.7.7.9). Catalysed by UTP--glucose-1-phosphate uridylyltransferase: galU (H8B22_14495).
  D-Ribulose 5-phosphate <=> D-Xylulose 5-phosphate (R01529, EC 5.1.3.1). Catalysed by ribulose-phosphate 3-epimerase: H8B22_04360.

[Compounds on the reference map, across all species]
Pyruvate; 2-Oxoglutarate; UDP-glucose; D-Glucose 1-phosphate; Glycerone phosphate; Glycerol; UDP-glucuronate; D-Xylose; D-Glucuronate; D-Ribulose 5-phosphate; 2-Dehydro-3-deoxy-D-gluconate; D-Arabinose; D-Xylulose 5-phosphate; L-Arabinose; Glycolaldehyde; D-Ribulose; D-Xylulose; L-Xylulose; D-Galacturonate; Xylitol; 2,5-Dioxopentanoate; Pectate; Ribitol; D-Lyxose; D-Xylonate; L-Ribulose; D-Mannonate; L-Arabitol; D-Tagaturonate; 3-Dehydro-L-gulonate; Pectin; CDP-ribitol; L-Gulonate; D-Altronate; D-Fructuronate; D-Ribitol 5-phosphate; L-Ribulose 5-phosphate; L-Lyxose; D-Arabitol; D-Xylonolactone; Digalacturonate; L-Glyceraldehyde; D-Xylono-1,4-lactone; beta-D-Glucuronoside; L-Xylulose 5-phosphate; 2-Dehydro-3-deoxy-D-xylonate; 5-Dehydro-4-deoxy-D-glucuronate; (4S)-4,6-Dihydroxy-2,5-dioxohexanoate; (4R,5S)-4,5,6-Trihydroxy-2,3-dioxohexanoate; D-Glucuronate 1-phosphate; L-Xylonate; L-Lyxonate; 4-(4-Deoxy-alpha-D-gluc-4-enuronosyl)-D-galacturonate; L-Xylulose 1-phosphate; 3-Dehydro-L-gulonate 6-phosphate; L-Galactonate; 2-Dehydro-3-deoxy-L-galactonate; 3,6-Anhydro-alpha-L-galactopyranose; 3,6-Anhydro-L-galactonate; D-Ribulose 1-phosphate; 4-Deoxy-L-threo-hex-4-enopyranuronate

[Related pathways]
  Glycolysis / Gluconeogenesis; Citrate cycle (TCA cycle); Pentose phosphate pathway; Galactose metabolism; Ascorbate and aldarate metabolism; Amino sugar and nucleotide sugar metabolism; Glycerolipid metabolism; Inositol phosphate metabolism; Riboflavin metabolism
